A KEGG organism pathway
Organism: Oceanimonas pelagia (Prokaryotes > Bacteria > other Gammaproteobacteria > Oceanimonas)
The steps and any description are KEGG's general ones. This genome's genes are matched to them by orthology.

[Interactions and regulation (reference wiring, genes placed by orthology)]
- PU634_03215 [cheA] activates cheY, PU634_03220 [cheB] and PU634_02930 [cheV] by phosphorylation.
- PU634_03220 [cheB] activates and inhibits PU634_11550 [mcp] group (PU634_11550 [mcp], PU634_13555 [mcp], PU634_13590 [mcp], PU634_02195 [mcp], PU634_04030 [mcp], PU634_07000 [mcp], PU634_07060 [mcp], PU634_07965 [mcp], PU634_08320 [mcp], PU634_08450 [mcp], PU634_00715 [mcp], PU634_01120 [mcp], PU634_01480 [mcp], PU634_01595 [mcp]) and PU634_04325 [aer]/PU634_06385 [aer]/PU634_00450 [aer] by demethylation.
- PU634_04325 [aer]/PU634_06385 [aer]/PU634_00450 [aer] activates the complex of PU634_03240 [cheW]/PU634_03245 [cheW] + PU634_03215 [cheA].
- PU634_11550 [mcp] group activates the complex of PU634_03240 [cheW]/PU634_03245 [cheW] + PU634_03215 [cheA].
- cheY acts indirectly on the complex of fliN + fliM + fliG.
- The complex of fliN + fliM + fliG acts indirectly on the complex of pomA/PU634_03225 [motA] + PU634_11655 [motB]/PU634_03230 [motB].
- PU634_02935 [cheR] activates and inhibits PU634_11550 [mcp] group and PU634_04325 [aer]/PU634_06385 [aer]/PU634_00450 [aer] by methylation.
- PU634_03210 [cheZ] inhibits cheY by dephosphorylation.
- fliN inhibits cheY by dephosphorylation.
- D-Ribose activates rbsB.

[Genes]
- PU634_11550: methyl-accepting chemotaxis protein [K03406]
- PU634_13555: PAS domain-containing methyl-accepting chemotaxis protein [K03406]
- PU634_13590: methyl-accepting chemotaxis protein [K03406]
- PU634_02195: methyl-accepting chemotaxis protein [K03406]
- PU634_04030: methyl-accepting chemotaxis protein [K03406]
- PU634_07000: methyl-accepting chemotaxis protein [K03406]
- PU634_07060: methyl-accepting chemotaxis protein [K03406]
- PU634_07965: methyl-accepting chemotaxis protein [K03406]
- PU634_08320: methyl-accepting chemotaxis protein [K03406]
- PU634_08450: methyl-accepting chemotaxis protein [K03406]
- PU634_00715: methyl-accepting chemotaxis protein [K03406]
- PU634_01120: methyl-accepting chemotaxis protein [K03406]
- PU634_01480: methyl-accepting chemotaxis protein [K03406]
- PU634_01595: methyl-accepting chemotaxis protein [K03406]
- PU634_04325: PAS domain-containing methyl-accepting chemotaxis protein [K03776]
- PU634_06385: PAS domain-containing methyl-accepting chemotaxis protein [K03776]
- PU634_00450: PAS domain-containing methyl-accepting chemotaxis protein [K03776]
- rbsB (PU634_04115): ribose ABC transporter substrate-binding protein RbsB [K10439]
- PU634_03215: chemotaxis protein CheA [K03407; EC 2.7.13.3]
- PU634_03240: chemotaxis protein CheW [K03408]
- PU634_03245: chemotaxis protein CheW [K03408]
- cheY (PU634_03205): chemotaxis response regulator CheY [K03413]
- PU634_03210: protein phosphatase CheZ [K03414]
- PU634_03220: chemotaxis response regulator protein-glutamate methylesterase [K03412; EC 3.1.1.61, 3.5.1.44]
- PU634_02930: chemotaxis protein CheV [K03415]
- PU634_02935: protein-glutamate O-methyltransferase [K00575; EC 2.1.1.80]
- fliG (PU634_03120): flagellar motor switch protein FliG [K02410]
- fliM (PU634_03150): flagellar motor switch protein FliM [K02416]
- fliN (PU634_03155): flagellar motor switch protein FliN [K02417]
- pomA (PU634_11660): flagellar motor protein PomA [K02556]
- PU634_03225: flagellar motor protein [K02556]
- PU634_11655: flagellar motor protein MotB [K02557]
- PU634_03230: flagellar motor protein MotB [K02557]

Name of this pathway: Bacterial chemotaxis - Oceanimonas pelagia
KEGG pathway ope02030
Class: Cellular Processes > Cell motility
